N-acetylneuraminate degradation in Parabacteroides goldsteinii dnLKV18

Class: Amino-sugar metabolism. Proteins placed by automatic annotation (unreviewed entries).

Sub-pathway: D-fructose 6-phosphate from N-acetylneuraminate
Step 5 of 5: glucosamine-6-phosphate deaminase (EC 3.5.99.6). Genes: nagB (C803_03070, S0GHP5)
  alpha-D-glucosamine 6-phosphate + H2O = beta-D-fructose 6-phosphate + NH4(+) [RHEA:12172]
